Organism: Mariprofundus aestuarium. Proteins placed by automatic annotation (unreviewed entries).

Sub-pathway: dUMP from dCTP (dUTP route)
Step 1 of 2: dCTP deaminase (EC 3.5.4.13). Genes: dcd (Ga0123461_2240, A0A2K8L020)
  dCTP + H2O + H(+) = dUTP + NH4(+) [RHEA:22680]
Step 2 of 2: dUTP diphosphatase (EC 3.6.1.23). Genes: dut (Ga0123461_1914, A0A2K8L3A7)
  dUTP + H2O = dUMP + diphosphate + H(+) [RHEA:10248]

Pathway: dUMP biosynthesis (pyrimidine metabolism) in Mariprofundus aestuarium.
